Transport, Outer Membrane Porin in Geodermatophilus soli DSM 45843
Subsystem of EMBL GEMs Geodermatophilus soli DSM 45843, a genome-scale metabolic model of Geodermatophilus soli DSM 45843. It holds 40 reactions and 1 gene.
The model file names no subsystems; reactions are grouped by the subsystem or pathway that their identifiers have in BiGG, VMH, KEGG or MetaCyc, so a group may be only a fragment of its pathway.

1. 3 hydroxyphenylacetic acid transport via diffusion extracellular to periplasm (3hoxpactex)
   3 Hydroxyphenylacetic acid [extracellular space] <-> 3 Hydroxyphenylacetic acid [periplasm]
   Genes: WP_091247775.1

2. Alpha-ketoglutarate transport via diffusion (extracellular to periplasm) (AKGtex)
   2-Oxoglutarate [extracellular space] <-> 2-Oxoglutarate [periplasm]

3. Allantoin transport via diffusion (extracellular to periplasm) (ALLTNtex)
   Allantoin [extracellular space] <-> Allantoin [periplasm]

4. GlcNAc-anhMurNAc transport via diffusion (extracellular to periplasm) (ANHGMtex)
   N-Acetyl-D-glucosamine(anhydrous)N-Acetylmuramic acid [extracellular space] <-> N-Acetyl-D-glucosamine(anhydrous)N-Acetylmuramic acid [periplasm]

5. Arsenite transport via diffusion (extracellular to periplasm) (ASO3tex)
   Arsenite [extracellular space] <-> Arsenite [periplasm]

6. L-aspartate transport via diffusion (extracellular to periplasm) (ASPtex)
   L-Aspartate [extracellular space] <-> L-Aspartate [periplasm]

7. Cadmium (Cd+2) transport via diffusion (extracellular to periplasm) (CD2tex)
   Cadmium [extracellular space] <-> Cadmium [periplasm]

8. Citrate transport via diffusion (extracellular to periplasm) (CITtex)
   Citrate [extracellular space] <-> Citrate [periplasm]

9. Cellobiose transport transport via diffusion extracellular to periplasm (CLBtex)
   Cellobiose [extracellular space] <-> Cellobiose [periplasm]
   Genes: WP_091247775.1

10. Cellobiose transport via permease (CLBtpp)
   Cellobiose [periplasm] -> Cellobiose [cytosol]

11. Cobalt (Co+2) transport via diffusion (extracellular to periplasm) (COBALT2tex)
   Co2+ [extracellular space] <-> Co2+ [periplasm]

12. L-carnitine transport via diffusion (extracellular to periplasm) (CRNtex)
   L-Carnitine [extracellular space] <-> L-Carnitine [periplasm]

13. Copper (Cu+2) transport via diffusion (extracellular to periplasm) (CU2tex)
   Cu2+ [extracellular space] <-> Cu2+ [periplasm]

14. L-cysteine transport via diffusion (extracellular to periplasm) (CYStex)
   L-Cysteine [extracellular space] <-> L-Cysteine [periplasm]

15. 1,5-Diaminopentane transport via diffusion (extracellular to periplasm) (DAPtex)
   1,5-Diaminopentane [extracellular space] <-> 1,5-Diaminopentane [periplasm]

16. D-arabinose transport via diffusion (extracellular to periplasm) (DARBtex)
   D Arabinose [extracellular space] <-> D Arabinose [periplasm]
   Genes: WP_091247775.1

17. Decanoate transport via diffusion (extracellular to periplasm) (DCAtex)
   Decanoate (n-C10:0) [extracellular space] <-> Decanoate (n-C10:0) [periplasm]

18. Iron (II) transport via diffusion (extracellular to periplasm) (FE2tex)
   Fe2+ [extracellular space] <-> Fe2+ [periplasm]

19. Formamide transport via diffusion extracellular to periplasm (FOAMtex)
   Formamide [extracellular space] <-> Formamide [periplasm]

20. D-fructose transport via diffusion (extracellular to periplasm) (FRUtex)
   D-Fructose [extracellular space] <-> D-Fructose [periplasm]

21. Glycero-3-phosphoethanolamine transport via diffusion (extracellular to periplasm) (G3PEtex)
   Sn-Glycero-3-phosphoethanolamine [extracellular space] <-> Sn-Glycero-3-phosphoethanolamine [periplasm]

22. Glucose transport via diffusion (extracellular to periplasm) (GLCtex)
   D-Glucose [extracellular space] <-> D-Glucose [periplasm]

23. D-glucuronat transport via diffusion (extracellular to periplasm) (GLCURtex)
   D-Glucuronate [extracellular space] <-> D-Glucuronate [periplasm]

24. Glycine betaine transport via diffusion (extracellular to periplasm) (GLYBtex)
   Glycine betaine [extracellular space] <-> Glycine betaine [periplasm]

25. Glycerol-3-phosphate transport via diffusion (extracellular to periplasm) (GLYC3Ptex)
   Glycerol 3-phosphate [extracellular space] <-> Glycerol 3-phosphate [periplasm]

26. H2O transport via diffusion (extracellular to periplasm) (H2Otex)
   H2O [extracellular space] <-> H2O [periplasm]
   Genes: none (spontaneous)

27. L-histidine transport via diffusion (extracellular to periplasm) (HIStex)
   L-Histidine [extracellular space] <-> L-Histidine [periplasm]

28. Citrate transport via diffusion extracellular to periplasm (ICITtex)
   Isocitrate [extracellular space] <-> Isocitrate [periplasm]

29. Manganese (Mn+2) transport via diffusion (extracellular to periplasm) (MNtex)
   Mn2+ [extracellular space] <-> Mn2+ [periplasm]

30. Ammonia transport via diffusion (extracellular to periplasm) (NH4tex)
   Ammonium [extracellular space] <-> Ammonium [periplasm]
   Genes: none (spontaneous)

31. Nickel transport via diffusion (extracellular to periplasm) (NI2tex)
   Nickel [extracellular space] <-> Nickel [periplasm]

32. Octanoate transport via diffusion (extracellular to periplasm) (OCTAtex)
   Octanoate (n-C8:0) [extracellular space] <-> Octanoate (n-C8:0) [periplasm]

33. L-Prolinylglycine transport via diffusion (extracellular to periplasm) (PROGLYtex)
   L-Prolinylglycine [extracellular space] <-> L-Prolinylglycine [periplasm]

34. Putrescine transport via diffusion (extracellular to periplasm) (PTRCtex)
   Putrescine [extracellular space] <-> Putrescine [periplasm]

35. Pyridoxamine transport via diffusion (extracellular) (PYDAMtex)
   Pyridoxamine [extracellular space] <-> Pyridoxamine [periplasm]

36. Raffinose transport transport via diffusion extracellular to periplasm (RAFFtex)
   Raffinose [extracellular space] <-> Raffinose [periplasm]
   Genes: WP_091247775.1

37. Ribose transport via diffusion (extracellular to periplasm) (RIBtex)
   D-Ribose [extracellular space] <-> D-Ribose [periplasm]

38. Shikimate transport via diffusion (extracellular to periplasm) (SKMtex)
   Shikimate [extracellular space] <-> Shikimate [periplasm]

39. Uracil transport via diffusion (extracellular to periplasm) (URAtex)
   Uracil [extracellular space] <-> Uracil [periplasm]

40. Zinc (Zn+2) transport via diffusion (extracellular to periplasm) (Zn2tex)
   Zinc [extracellular space] <-> Zinc [periplasm]